# Tryptophan metabolism - Hydrogenovibrio crunogenus
KEGG pathway tcx00380
Organism: Hydrogenovibrio crunogenus (Prokaryotes > Bacteria > other Gammaproteobacteria > Hydrogenovibrio)
Genes are placed on KEGG's reference pathway by orthology. The organism may not use every step.
Only part of this genome's gene assignments is listed here.
Class: Metabolism > Amino acid metabolism

Reactions:
- 2-Oxoadipate => Glutaryl-CoA. 2-Oxoadipate + CoA + NAD+ <=> Glutaryl-CoA + CO2 + NADH + H+ (R01933, EC 1.2.1.-). Catalysed by dihydrolipoyl dehydrogenase: Tcr_1003, Tcr_1491.
